Organism: Streptomyces cahuitamycinicus. Proteins placed by automatic annotation (unreviewed entries).

Member: 5-amino-6-(D-ribitylamino)uracil--L-tyrosine 4-hydroxyphenyl transferase (EC 2.5.1.147); 7,8-didemethyl-8-hydroxy-5-deazariboflavin synthase (EC 4.3.1.32). Genes: fbiC (C1J00_11165, A0A2N8TSZ6)
  5-amino-6-(D-ribitylamino)uracil + L-tyrosine + S-adenosyl-L-methionine = 5-amino-5-(4-hydroxybenzyl)-6-(D-ribitylimino)-5,6-dihydrouracil + 2-iminoacetate + 5'-deoxyadenosine + L-methionine + H(+) [RHEA:55200]
  5-amino-5-(4-hydroxybenzyl)-6-(D-ribitylimino)-5,6-dihydrouracil + S-adenosyl-L-methionine = 7,8-didemethyl-8-hydroxy-5-deazariboflavin + 5'-deoxyadenosine + L-methionine + NH4(+) + H(+) [RHEA:55204]

Pathway: coenzyme F0 biosynthesis (cofactor biosynthesis) in Streptomyces cahuitamycinicus.
